Polypeptide chain elongation in Geobacter pickeringii

Class: Protein biosynthesis. Proteins placed by automatic annotation (unreviewed entries).

Other members. Genes: efp (GPICK_08320, A0A0B5B9V6), efp (GPICK_01300, A0A0B5BB66)
